Protoheme biosynthesis in Anoxybacillus kestanbolensis

Class: Porphyrin-containing compound metabolism. Proteins placed by automatic annotation (unreviewed entries).

Member: coproporphyrinogen III oxidase (coproporphyrin-forming) (EC 1.3.3.15). Genes: BO219_00755 (A0A1V3FXL8)
  coproporphyrinogen III + 3 O2 = coproporphyrin III + 3 H2O2 [RHEA:43436]
Member: coproporphyrin ferrochelatase (EC 4.99.1.9). Genes: cpfC (BO219_00760, A0A1V3FXD2)
  Fe-coproporphyrin III + 2 H(+) = coproporphyrin III + Fe(2+) [RHEA:49572]
